Nucleotide excision repair - Atribacter laminatus
KEGG pathway alam03420
Organism: Atribacter laminatus (Prokaryotes > Bacteria > Atribacterota > Atribacter)
Projected from a reference pathway through KEGG orthologs, so not all of it need apply to this organism.
Class: Genetic Information Processing > Replication and repair

Nucleotide excision repair (NER) is a mechanism to recognize and repair bulky DNA damage caused by compounds, environmental carcinogens, and exposure to UV-light. In humans hereditary defects in the NER pathway are linked to at least three diseases: xeroderma pigmentosum (XP), Cockayne syndrome (CS), and trichothiodystrophy (TTD). The repair of damaged DNA involves at least 30 polypeptides within two different sub-pathways of NER known as transcription-coupled repair (TCR-NER) and global genome repair (GGR-NER). TCR refers to the expedited repair of lesions located in the actively transcribed strand of genes by RNA polymerase II (RNAP II). In GGR-NER the first step of damage recognition involves XPC-hHR23B complex together with XPE complex (in prokaryotes, uvrAB complex). The following steps of GGR-NER and TCR-NER are similar.

## Genes
- mfd (RT761_00458): Transcription-repair-coupling factor [K03723; EC 5.6.2.4]
- uvrA (RT761_02463): UvrABC system protein A [K03701]
- uvrB (RT761_02462): UvrABC system protein B [K03702]
- uvrC (RT761_02464): UvrABC system protein C [K03703]
- pcrA (RT761_00479): ATP-dependent DNA helicase PcrA [K03657; EC 5.6.2.4]
- ligA (RT761_02452): DNA ligase [K01972; EC 6.5.1.2]
